AGORA2 Proteus vulgaris NCTC401: Starch and sucrose metabolism
Organism: Proteus vulgaris NCTC401
13 reactions and 8 genes.
Reactions are grouped by the subsystem they have in other AGORA2 strains.

reaction | equation | compartment | EC | gene rule | PMID
DEXTRINASE: Maltodextrin glucosidase (dextrin) | Dextrin + 5 Water → 6 D-glucose | cytoplasm | 3.2.1.20 | Proteus_vulgaris_NCTC401__.RAST.CDS.684 | -
FFSD: beta-fructofuranosidase | Water + Sucrose 6-phosphate → D-Fructose + D-Glucose 6-phosphate | cytoplasm | 3.2.1.26 | Proteus_vulgaris_NCTC401__.RAST.CDS.1481 or Proteus_vulgaris_NCTC401__.RAST.CDS.3041 | -
GLCS1: glycogen synthase (ADPGlc) | ADP alpha-D-glucoside(2-) → ADP + Glycogen + proton | cytoplasm | 2.4.1.21 | Proteus_vulgaris_NCTC401__.RAST.CDS.3023 | -
GLCP: glycogen phosphorylase | Glycogen + hydrogenphosphate → D-Glucose 1-phosphate | cytoplasm | - | Proteus_vulgaris_NCTC401__.RAST.CDS.3024 | -
ISOMALT: Isomaltose 6-alpha-D-glucanohydrolase | Water + Isomaltose, Brachiose → 2 D-glucose | cytoplasm | 3.2.1.10 | Proteus_vulgaris_NCTC401__.RAST.CDS.684 | -
MALT6PH: maltose-6-phosphate hydrolase | Water + Maltose 6-phosphate → D-Glucose 6-phosphate + D-glucose | cytoplasm | 3.2.1.122 | Proteus_vulgaris_NCTC401__.RAST.CDS.1692 or Proteus_vulgaris_NCTC401__.RAST.CDS.2511 | -
MLTG5: Maltodextrin glucosidase (maltoheptaose) | Water + maltoheptaose → D-glucose + Maltohexaose | cytoplasm | 3.2.1.1 | Proteus_vulgaris_NCTC401__.RAST.CDS.684 | -
MLTG4: Maltodextrin glucosidase (maltohexaose) | Water + Maltohexaose → D-glucose + maltopentaose | cytoplasm | 3.2.1.1 | Proteus_vulgaris_NCTC401__.RAST.CDS.684 | -
MLTG3: Maltodextrin glucosidase (maltopentaose) | Water + maltopentaose → D-glucose + Maltotetraose | cytoplasm | 3.2.1.1 | Proteus_vulgaris_NCTC401__.RAST.CDS.684 | -
MLTG2: Maltodextrin glucosidase (maltotetraose) | Water + Maltotetraose → D-glucose + maltotriose | cytoplasm | 3.2.1.1 | Proteus_vulgaris_NCTC401__.RAST.CDS.684 | -
MLTG1: Maltodextrin Glucosidase (Maltotriose) | Water + maltotriose → D-glucose + Maltose | cytoplasm | 3.2.1.20 | Proteus_vulgaris_NCTC401__.RAST.CDS.684 | -
MALT: Alpha-Glucosidase | Water + Maltose → 2 D-glucose | cytoplasm | 3.2.1.20 | Proteus_vulgaris_NCTC401__.RAST.CDS.684 | -
UDPGP: UDPglucose Pyrophosphohydrolase | Water + UDPglucose → D-Glucose 1-phosphate + 2 proton + UMP | cytoplasm | 3.6.1.45, 3.6.1.8, 3.6.1.9 | Proteus_vulgaris_NCTC401__.RAST.CDS.1469 | -